# RNA processing > mRNA silencing > miRNA/siRNA methyltransferase (HEN1)

Organism: Eucalyptus grandis
Source: MapMan bin assignment (PLAZA 5.0)

Genes assigned to this bin (2):
- LOC104427561 (small RNA 2'-O-methyltransferase)
- Eucgr.L00874

Identifier: 16.9.3
Parent bin: RNA processing > mRNA silencing
